One subsystem of EMBL GEMs Thermocrinis ruber DSM 23557, a genome-scale metabolic model of Thermocrinis ruber DSM 23557: 12 reactions and 9 genes.
The model file names no subsystems; reactions are grouped by the subsystem or pathway that their identifiers have in BiGG, VMH, KEGG or MetaCyc, so a group may be only a fragment of its pathway.

- Cys-Gly + H2O => L-Cysteine + Glycine in the cytosol. Alanyl aminopeptidase (cys-gly) (EC 3.4.13.18), encoded by WP_025305257.1 or WP_025306251.1.
- O-Acetyl-L-serine + Reduced thioredoxin + Thiosulfate <=> Acetate + L-Cysteine + H+ + Sulfite + Oxidized thioredoxin in the cytosol. Cysteine synthase  Thiosulfate (EC 2.5.1.47, 2.5.1.49, 4.2.99.8), no gene assigned.
- L-Cysteine => L-Alanine + Sulfur in the cytosol. Cysteine desulfurase, encoded by WP_025306251.1.
- 2-Oxoglutarate + L-Cysteine <=> L-Glutamate + Mercaptopyruvate in the cytosol. Cysteine transaminase (EC 2.6.1.3), encoded by WP_025305661.1.
- ATP + GTP + H2O + Sulfate => Adenosine 5'-phosphosulfate + GDP + Phosphate + Diphosphate in the cytosol. Sulfate adenyltransferase (EC 2.7.7.4), encoded by WP_025306573.1.
- Adenosine 5'-phosphosulfate + ATP => ADP + H+ + 3'-Phosphoadenylyl sulfate in the cytosol. Adenylyl-sulfate kinase (EC 2.7.1.25), encoded by WP_025306252.1.
- 3'-Phosphoadenylyl sulfate + Reduced thioredoxin => 2 H+ + Adenosine 3',5'-bisphosphate + Sulfite + Oxidized thioredoxin in the cytosol. Phosphoadenylyl-sulfate reductase (thioredoxin) (EC 1.8.4.8), encoded by WP_038532317.1.
- H2O + Adenosine 3',5'-bisphosphate => AMP + Phosphate in the cytosol. 3',5'-bisphosphate nucleotidase (EC 3.1.3.7), encoded by WP_025305841.1.
- Acetyl-CoA + L-Serine <=> O-Acetyl-L-serine + CoA in the cytosol. Serine O-acetyltransferase (EC 2.3.1.30), no gene assigned.
- O-Acetyl-L-serine + Hydrogen sulfide => Acetate + L-Cysteine + H+ in the cytosol. Cysteine synthase (EC 2.5.1.65), encoded by WP_025305698.1.
- O-Acetyl-L-serine + Thiosulfate => Acetate + S-Sulfo-L-cysteine in the cytosol. O-acetyl-L-serine sulfhydrylase (EC 2.5.1.47), encoded by WP_025305698.1 or WP_025305818.1.
- 2 Reduced glutathione + S-Sulfo-L-cysteine => L-Cysteine + Oxidized glutathione + H+ + Sulfite in the cytosol. S-sulfo-L-cysteine sulfite lyase, no gene assigned.

Genes: WP_025306252.1, WP_025305257.1, WP_025306251.1, WP_025305841.1, WP_025305698.1, WP_025305661.1, WP_038532317.1, WP_025306573.1, WP_025305818.1

Subsystem: Cysteine Metabolism